A KEGG organism pathway
Organism: Planktothrix pseudagardhii (Prokaryotes > Bacteria > Cyanobacteriota > Planktothrix)
Derived from the reference map by orthology, which does not show that the pathway is active here.

[Genes]
  ligA (NO713_03678): DNA ligase [K01972; EC 6.5.1.2]
  dnaE-N (NO713_00364): DNA polymerase III subunit alpha [K02337; EC 2.7.7.7]
  dnaE-N (NO713_01936): DNA polymerase III subunit alpha [K02337; EC 2.7.7.7]
  dnaN (NO713_01137): Beta sliding clamp [K02338; EC 2.7.7.7]
  dnaN (NO713_03869): Beta sliding clamp [K02338; EC 2.7.7.7]
  NO713_02513: hypothetical protein [K02340; EC 2.7.7.7]
  holB (NO713_00155): DNA polymerase III subunit delta' [K02341; EC 2.7.7.7]
  dnaX (NO713_01136): DNA polymerase III subunit gamma/tau [K02343; EC 2.7.7.7]
  mutS (NO713_05358): DNA mismatch repair protein MutS [K03555]
  mutL (NO713_03457): DNA mismatch repair protein MutL [K03572]
  NO713_00365: DNA helicase [K03657; EC 5.6.2.4]
  pcrA (NO713_05560): ATP-dependent DNA helicase PcrA [K03657; EC 5.6.2.4]
  dpnM (NO713_00806): Modification methylase DpnIIA [K06223; EC 2.1.1.72]
  mutS2 (NO713_00114): Endonuclease MutS2 [K07456]
  recJ (NO713_02315): Single-stranded-DNA-specific exonuclease RecJ [K07462; EC 3.1.-.-]
  recJ (NO713_04976): Single-stranded-DNA-specific exonuclease RecJ [K07462; EC 3.1.-.-]

Name of this pathway: Mismatch repair - Planktothrix pseudagardhii
KEGG pathway ppsu03430
Class: Genetic Information Processing > Replication and repair
